Gut microbiome atlas model msp_0954: Ubiquinone and other terpenoid-quinone biosynthesis
Organism: unclassified Sutterellaceae (metagenomic species pangenome msp_0954)
10 reactions.
The model file names no subsystems; reactions are grouped by the subsystem or pathway that their identifiers have in BiGG, VMH, KEGG or MetaCyc, so a group may be only a fragment of its pathway.

- 2-Oxoglutarate + L-Tyrosine <=> L-Glutamate + p-hydroxyphenylpyruvate in the cytosol. L-Tyrosine:2-oxoglutarate aminotransferase (EC 2.6.1.1, 2.6.1.1, 2.6.1.9, 2.6.1.5, 2.6.1.57, 2.6.1.9), no gene assigned.
- SHCHC => H2O + Succinylbenzoate in the cytosol. O-succinylbenzoate-CoA synthase (EC 4.2.1.-, 4.2.1.113), no gene assigned.
- ATP + CoA + H+ + Succinylbenzoate => PPi + AMP + Succinylbenzoyl-CoA in the cytosol. O-Succinylbenzoate:CoA ligase (AMP-forming) (EC 6.2.1.26), no gene assigned.
- H+ + Succinylbenzoyl-CoA => H2O + 1,4-Dihydroxy-2-naphthoyl-CoA in the cytosol. rxn05024 (EC 4.1.3.36), no gene assigned.
- H2O + 1,4-Dihydroxy-2-naphthoyl-CoA => CoA + H+ + 1-4-Dihydroxy-2-naphthoate in the cytosol. rxn05023 (EC 3.1.2.-), no gene assigned.
- 1-4-Dihydroxy-2-naphthoate + Phytyl diphosphate => CO2 + PPi + H+ + Demethylphylloquinone in the cytosol. rxn04673 (EC 2.5.1.-), no gene assigned.
- S-Adenosyl-L-methionine + Demethylphylloquinone => S-Adenosyl-homocysteine + H+ + Vitamin K1 in the cytosol. rxn04674 (EC 2.1.1.-), no gene assigned.
- S-Adenosyl-L-methionine + 2-Octaprenyl-6-methoxy-1,4-benzoquinone => S-Adenosyl-homocysteine + H+ + 2-Octaprenyl-3-methyl-6-methoxy-1,4-benzoquinone in the cytosol. rxn03397 (EC 2.1.1.-), no gene assigned.
- S-Adenosyl-L-methionine + H+ + 2dmmq7 => S-Adenosyl-homocysteine + mql7 in the cytosol. s-adenosylmethione:2-demethylmenaquinol methyltransferase (EC 2.1.1.-), no gene assigned.
- 2-Oxoglutarate + H+ + Isochorismate => CO2 + 2-Succinyl-5-enolpyruvyl-6-hydroxy-3-cyclohexene-1-carboxylate in the cytosol. 2-succinyl-5-enolpyruvyl-6-hydroxy-3-cyclohexene-1-carboxylate (EC 2.2.1.9), no gene assigned.